# Nitrogen metabolism - Candidatus Pelagisphaera phototrophica
KEGG pathway ppht00910
Organism: Candidatus Pelagisphaera phototrophica (Prokaryotes > Bacteria > Verrucomicrobiota > Pelagisphaera)
Projected from a reference pathway through KEGG orthologs, so not all of it need apply to this organism.
Class: Metabolism > Energy metabolism

## Reactions
  Ammonia => L-Glutamine. ATP + L-Glutamate + Ammonia <=> ADP + Orthophosphate + L-Glutamine (R00253, EC 6.3.1.2). Catalysed by glutamine synthetase: GA004_08950.
  L-Glutamine => L-Glutamate. 2 L-Glutamate + 2 Oxidized ferredoxin <=> L-Glutamine + 2-Oxoglutarate + 2 Reduced ferredoxin + 2 H+ (R00021, EC 1.4.7.1). Catalysed by glutamate synthase (ferredoxin): gltB (GA004_01940).
  CO2 => HCO3-. HCO3- + H+ <=> CO2 + H2O (R10092, EC 4.2.1.1). Catalysed by carbonic anhydrase: GA004_17585.
